UMP biosynthesis via salvage pathway in Trichoderma longibrachiatum ATCC 18648

Class: Pyrimidine metabolism. Proteins placed by automatic annotation (unreviewed entries).

Other members. Genes: M440DRAFT_1451030 (A0A2T4CGT8)
